# Terpenoid backbone biosynthesis - Hibiscus syriacus (Rose-of-Sharon)
KEGG pathway hsyr00900
Organism: Hibiscus syriacus (Rose-of-Sharon) (Eukaryotes > Plants > Eudicots > Mallow family)
Projected from a reference pathway through KEGG orthologs, so not all of it need apply to this organism.
Class: Metabolism > Metabolism of terpenoids and polyketides

Terpenoids, also known as isoprenoids, are a large class of natural products consisting of isoprene (C5) units. There are two biosynthetic pathways, the mevalonate pathway and the non-mevalonate pathway or the MEP/DOXP pathway, for the terpenoid building blocks: isopentenyl diphosphate (IPP) and dimethylallyl diphosphate (DMAPP). The action of prenyltransferases then generates higher-order building blocks: geranyl diphosphate (GPP), farsenyl diphosphate (FPP), and geranylgeranyl diphosphate (GGPP), which are the precursors of monoterpenoids (C10), sesquiterpenoids (C15), and diterpenoids (C20), respectively. Condensation of these building blocks gives rise to the precursors of sterols (C30) and carotenoids (C40). The MEP/DOXP pathway is absent in higher animals and fungi, but in green plants the MEP/DOXP and mevalonate pathways co-exist in separate cellular compartments. The MEP/DOXP pathway, operating in the plastids, is responsible for the formation of essential oil monoterpenes and linalyl acetate, some sesquiterpenes, diterpenes, and carotenoids and phytol. The mevalonate pathway, operating in the cytosol, gives rise to triterpenes, sterols, and most sesquiterpenes.

## C5 isoprenoid biosynthesis, non-mevalonate pathway (module M00096, complete in this genome)
Step 1: D-Glyceraldehyde 3-phosphate + Pyruvate <=> 1-Deoxy-D-xylulose 5-phosphate. Pyruvate + D-Glyceraldehyde 3-phosphate <=> 1-Deoxy-D-xylulose 5-phosphate + CO2 (R05636, EC 2.2.1.7). Catalysed by 1-deoxy-D-xylulose-5-phosphate synthase: 120148853, 120116502, 120201867, 120138093, 120154736, 120172560, 120189678, 120125535, 120126706, 120212031.
Step 2: 1-Deoxy-D-xylulose 5-phosphate => 2-C-Methyl-D-erythritol 4-phosphate. 2-C-Methyl-D-erythritol 4-phosphate + NADP+ <=> 1-Deoxy-D-xylulose 5-phosphate + NADPH + H+ (R05688, EC 1.1.1.267). Catalysed by 1-deoxy-D-xylulose-5-phosphate reductoisomerase: 120214032, 120204581, 120191883.
Step 3: 2-C-Methyl-D-erythritol 4-phosphate => 4-(Cytidine 5'-diphospho)-2-C-methyl-D-erythritol. 2-C-Methyl-D-erythritol 4-phosphate + CTP <=> 4-(Cytidine 5'-diphospho)-2-C-methyl-D-erythritol + Diphosphate (R05633, EC 2.7.7.60). Catalysed by 2-C-methyl-D-erythritol 4-phosphate cytidylyltransferase: 120203939.
Step 4: 4-(Cytidine 5'-diphospho)-2-C-methyl-D-erythritol => 2-Phospho-4-(cytidine 5'-diphospho)-2-C-methyl-D-erythritol. 4-(Cytidine 5'-diphospho)-2-C-methyl-D-erythritol + ATP <=> 2-Phospho-4-(cytidine 5'-diphospho)-2-C-methyl-D-erythritol + ADP (R05634, EC 2.7.1.148). Catalysed by 4-diphosphocytidyl-2-C-methyl-D-erythritol kinase: 120116426.
Step 5: 2-Phospho-4-(cytidine 5'-diphospho)-2-C-methyl-D-erythritol => 2-C-Methyl-D-erythritol 2,4-cyclodiphosphate. 2-Phospho-4-(cytidine 5'-diphospho)-2-C-methyl-D-erythritol <=> 2-C-Methyl-D-erythritol 2,4-cyclodiphosphate + CMP (R05637, EC 4.6.1.12). Catalysed by 2-C-methyl-D-erythritol 2,4-cyclodiphosphate synthase: 120214323, 120139944.
Step 6: 2-C-Methyl-D-erythritol 2,4-cyclodiphosphate => 1-Hydroxy-2-methyl-2-butenyl 4-diphosphate. 2-C-Methyl-D-erythritol 2,4-cyclodiphosphate + 2 Reduced ferredoxin <=> 1-Hydroxy-2-methyl-2-butenyl 4-diphosphate + H2O + 2 Oxidized ferredoxin (R08689, EC 1.17.7.1). Catalysed by (E)-4-hydroxy-3-methylbut-2-enyl-diphosphate synthase: 120180682, 120115355, 120135008. Alternatively: 1-Hydroxy-2-methyl-2-butenyl 4-diphosphate + H2O + Oxidized flavodoxin <=> 2-C-Methyl-D-erythritol 2,4-cyclodiphosphate + Reduced flavodoxin (R10859, EC 1.17.7.3). Catalysed by (E)-4-hydroxy-3-methylbut-2-enyl-diphosphate synthase: 120180682, 120115355, 120135008.
Step 7: 1-Hydroxy-2-methyl-2-butenyl 4-diphosphate => Isopentenyl diphosphate. 1-Hydroxy-2-methyl-2-butenyl 4-diphosphate + 2 Reduced ferredoxin + 2 H+ <=> Isopentenyl diphosphate + 2 Oxidized ferredoxin + H2O (R05884, EC 1.17.7.4). Catalysed by 4-hydroxy-3-methylbut-2-en-1-yl diphosphate reductase: 120214925, 120134722, 120175571.
Step 8: Isopentenyl diphosphate <=> Dimethylallyl diphosphate (R01123, EC 5.3.3.2). Catalysed by isopentenyl-diphosphate Delta-isomerase: 120116104, 120174120, 120177595.

## C5 isoprenoid biosynthesis, mevalonate pathway (module M00095, complete in this genome)
Step 1: Acetyl-CoA <=> Acetoacetyl-CoA. 2 Acetyl-CoA <=> CoA + Acetoacetyl-CoA (R00238, EC 2.3.1.9). Catalysed by acetyl-CoA C-acetyltransferase: 120146929, 120195848, 120133180, 120166114, 120177154.
Step 2: Acetoacetyl-CoA + Acetyl-CoA => (S)-3-Hydroxy-3-methylglutaryl-CoA. (S)-3-Hydroxy-3-methylglutaryl-CoA + CoA <=> Acetyl-CoA + H2O + Acetoacetyl-CoA (R01978, EC 2.3.3.10). Catalysed by hydroxymethylglutaryl-CoA synthase: 120166888, 120158534.
Step 3: (S)-3-Hydroxy-3-methylglutaryl-CoA => (R)-Mevalonate. (R)-Mevalonate + CoA + 2 NADP+ <=> (S)-3-Hydroxy-3-methylglutaryl-CoA + 2 NADPH + 2 H+ (R02082, EC 1.1.1.34). Catalysed by hydroxymethylglutaryl-CoA reductase (NADPH): 120214975, 120149648, 120133880, 120151081, 120153680, 120171390, 120171763, 120188478, 120123805, 120175361, 120128061, 120160409, 120161963, 120178064, 120178707.
Step 4: (R)-Mevalonate => (R)-5-Phosphomevalonate. ATP + (R)-Mevalonate <=> ADP + (R)-5-Phosphomevalonate (R02245, EC 2.7.1.36). Catalysed by mevalonate kinase: 120115762, 120178740.
Step 5: (R)-5-Phosphomevalonate => (R)-5-Diphosphomevalonate. ATP + (R)-5-Phosphomevalonate <=> ADP + (R)-5-Diphosphomevalonate (R03245, EC 2.7.4.2). Catalysed by phosphomevalonate kinase: 120215715, 120187189, 120174339, 120141965.
Step 6: (R)-5-Diphosphomevalonate => Isopentenyl diphosphate. ATP + (R)-5-Diphosphomevalonate <=> ADP + Orthophosphate + Isopentenyl diphosphate + CO2 (R01121, EC 4.1.1.33). Catalysed by diphosphomevalonate decarboxylase: 120123436, 120161786.
Step 7: Isopentenyl diphosphate <=> Dimethylallyl diphosphate. Reaction R01123 (120116104, 120174120, 120177595), as in step 8 of module M00096.

## C10-C20 isoprenoid biosynthesis, bacteria (module M00364, complete in this genome)
Step 1: Dimethylallyl diphosphate + Isopentenyl diphosphate => Geranyl diphosphate. Dimethylallyl diphosphate + Isopentenyl diphosphate <=> Diphosphate + Geranyl diphosphate (R01658, EC 2.5.1.1). Catalysed by farnesyl diphosphate synthase: 120129513, 120114650, 120197799, 120157826, 120190617; geranylgeranyl diphosphate synthase, type II: 120196579, 120181334, 120200256, 120134600, 120202434, 120169633, 120137893, 120140772, 120159642, 120145156; geranyl diphosphate synthase: 120129638, 120114060, 120217302, 120151244, 120169985, 120137581, 120144954.
Step 2: Geranyl diphosphate + Isopentenyl diphosphate => trans,trans-Farnesyl diphosphate. Geranyl diphosphate + Isopentenyl diphosphate <=> Diphosphate + trans,trans-Farnesyl diphosphate (R02003, EC 2.5.1.10). Catalysed by farnesyl diphosphate synthase: 120129513, 120114650, 120197799, 120157826, 120190617; geranylgeranyl diphosphate synthase, type II: 120196579, 120181334, 120200256, 120134600, 120202434, 120169633, 120137893, 120140772, 120159642, 120145156.
Step 3: trans,trans-Farnesyl diphosphate + Isopentenyl diphosphate => Geranylgeranyl diphosphate. trans,trans-Farnesyl diphosphate + Isopentenyl diphosphate <=> Diphosphate + Geranylgeranyl diphosphate (R02061, EC 2.5.1.29). Catalysed by geranylgeranyl diphosphate synthase, type II: 120196579, 120181334, 120200256, 120134600, 120202434, 120169633, 120137893, 120140772, 120159642, 120145156.

## Further reactions
Isopentenyl phosphate => Isopentenyl diphosphate. ATP + Isopentenyl phosphate <=> ADP + Isopentenyl diphosphate (R10093, EC 2.7.4.26). Catalysed by isopentenyl phosphate kinase: 120118198, 120170909.
Dimethylallyl diphosphate => Isoprene. Dimethylallyl diphosphate <=> Isoprene + Diphosphate (R08199, EC 4.2.3.27). Catalysed by isoprene synthase: 120150919, 120150921, 120137220, 120142667.
1-Hydroxy-2-methyl-2-butenyl 4-diphosphate => Dimethylallyl diphosphate. Dimethylallyl diphosphate + 2 Oxidized ferredoxin + H2O <=> 1-Hydroxy-2-methyl-2-butenyl 4-diphosphate + 2 Reduced ferredoxin + 2 H+ (R08210, EC 1.17.7.4). Catalysed by 4-hydroxy-3-methylbut-2-en-1-yl diphosphate reductase: 120214925, 120134722, 120175571.
Geranyl diphosphate => all-trans-Nonaprenyl diphosphate. Geranyl diphosphate + 7 Isopentenyl diphosphate <=> all-trans-Nonaprenyl diphosphate + 7 Diphosphate (R09250, EC 2.5.1.84). Catalysed by all-trans-nonaprenyl-diphosphate synthase: 120162503, 120164653, 120123256.
trans,trans-Farnesyl diphosphate => ditrans,polycis-Polyprenyl diphosphate. trans,trans-Farnesyl diphosphate + n Isopentenyl diphosphate <=> ditrans,polycis-Polyprenyl diphosphate + n Diphosphate (R05556, EC 2.5.1.87). Catalysed by ditrans,polycis-polyprenyl diphosphate synthase: 120131052, 120149655, 120134451, 120200226, 120135596, 120167969, 120120577, 120142043, 120142858, 120208816, 120209672, 120144052, 120144493, 120129302.
(2E,6E)-Farnesol => trans,trans-Farnesyl phosphate. (2E,6E)-Farnesol + CTP <=> trans,trans-Farnesyl phosphate + CDP (R09849, EC 2.7.1.216). Catalysed by farnesol kinase: 120148215, 120185589, 120161781.
trans,trans-Farnesyl diphosphate => S-Farnesyl protein. trans,trans-Farnesyl diphosphate + Protein-cysteine <=> S-Farnesyl protein + Diphosphate (R09844, EC 2.5.1.58). Catalysed by protein farnesyltransferase subunit beta: 120212900, 120123643; protein farnesyltransferase/geranylgeranyltransferase type-1 subunit alpha: 120180767, 120219104, 120157720, 120157728, 120207977.
S-Farnesyl protein => Protein C-terminal S-farnesyl-L-cysteine. S-Farnesyl protein + H2O <=> Protein C-terminal S-farnesyl-L-cysteine + Peptide (R09845, EC 3.4.24.84). Catalysed by STE24 endopeptidase: 120132907, 120136329, 120141084, 120208085; intramembrane prenyl-peptidase: 120180864, 120181051, 120188080, 120142986.
Protein C-terminal S-farnesyl-L-cysteine => Protein C-terminal S-farnesyl-L-cysteine methyl ester. S-Adenosyl-L-methionine + Protein C-terminal S-farnesyl-L-cysteine <=> S-Adenosyl-L-homocysteine + Protein C-terminal S-farnesyl-L-cysteine methyl ester (R04496, EC 2.1.1.100). Catalysed by protein-S-isoprenylcysteine O-methyltransferase: 120212430, 120199694, 120186796, 120143878.
Protein C-terminal S-farnesyl-L-cysteine methyl ester => Protein C-terminal S-farnesyl-L-cysteine. Protein C-terminal S-farnesyl-L-cysteine + Methanol <=> Protein C-terminal S-farnesyl-L-cysteine methyl ester + H2O (R09846, EC 3.1.1.-). Catalysed by prenylcysteine alpha-carboxyl methylesterase: 120203360, 120120953, 120171079, 120161315.
Farnesylcysteine => 2-trans,6-trans-Farnesal. Farnesylcysteine + Oxygen + H2O <=> 2-trans,6-trans-Farnesal + L-Cysteine + Hydrogen peroxide (R09562, EC 1.8.3.5, 1.8.3.6). Catalysed by prenylcysteine oxidase / farnesylcysteine lyase: 120147469, 120144865.
(2E,6E)-Farnesol <=> 2-trans,6-trans-Farnesal. (2E,6E)-Farnesol + NAD+ <=> 2-trans,6-trans-Farnesal + NADH + H+ (R10412, EC 1.1.1.354). Catalysed by NAD+-dependent farnesol dehydrogenase: 120190845.
Geranylgeranyl diphosphate => Phytyl diphosphate. Geranylgeranyl diphosphate + 3 H+ + 3 NADPH <=> Phytyl diphosphate + 3 NADP+ (R02063, EC 1.3.1.83). Catalysed by geranylgeranyl diphosphate/geranylgeranyl-bacteriochlorophyllide a reductase: 120168859, 120142800, 120158728.
Geranylgeranyl diphosphate => all-trans-Nonaprenyl diphosphate. Geranylgeranyl diphosphate + 5 Isopentenyl diphosphate <=> all-trans-Nonaprenyl diphosphate + 5 Diphosphate (R09251, EC 2.5.1.85). Catalysed by all-trans-nonaprenyl-diphosphate synthase: 120162503, 120164653, 120123256.

## Compounds on the reference map, across all species
Pyruvate; Acetyl-CoA; D-Glyceraldehyde 3-phosphate; Isopentenyl diphosphate; Dimethylallyl diphosphate; Acetoacetyl-CoA; Geranyl diphosphate; Geranylgeranyl diphosphate; (S)-3-Hydroxy-3-methylglutaryl-CoA; (R)-Mevalonate; trans,trans-Farnesyl diphosphate; (R)-5-Phosphomevalonate; (2E,6E)-Farnesol; (R)-5-Diphosphomevalonate; all-trans-Hexaprenyl diphosphate; cis-1,4-Polyisoprene; 2-trans,6-trans-Farnesal; all-trans-Nonaprenyl diphosphate; all-trans-Octaprenyl diphosphate; all-trans-Heptaprenyl diphosphate; Protein C-terminal S-farnesyl-L-cysteine; di-trans,poly-cis-Undecaprenyl diphosphate; Protein C-terminal S-farnesyl-L-cysteine methyl ester; Phytyl diphosphate; ditrans,polycis-Polyprenyl diphosphate; Polyprenol; 2-C-Methyl-D-erythritol 4-phosphate; 4-(Cytidine 5'-diphospho)-2-C-methyl-D-erythritol; 2-Phospho-4-(cytidine 5'-diphospho)-2-C-methyl-D-erythritol; 1-Deoxy-D-xylulose 5-phosphate; 2-C-Methyl-D-erythritol 2,4-cyclodiphosphate; 1-Hydroxy-2-methyl-2-butenyl 4-diphosphate; Isoprene; 2-cis,6-trans-Farnesyl diphosphate; all-trans-Decaprenyl diphosphate; trans,octacis-Decaprenyl diphosphate; Farnesylcysteine; 2-cis,6-cis-Farnesyl diphosphate; tritrans,heptacis-Undecaprenyl diphosphate; trans,polycis-Polyprenyl diphosphate; S-Farnesyl protein; trans,trans-Farnesyl phosphate; Isopentenyl phosphate; (R)-Mevalonate 3-phosphate; (R)-Mevalonate 3,5-bisphosphate; trans-Anhydromevalonate 5-phosphate

## Modules complete in this genome
C10-C20 isoprenoid biosynthesis, bacteria (M00364)
C10-C20 isoprenoid biosynthesis, plants (M00366)
C5 isoprenoid biosynthesis, mevalonate pathway (M00095)
C5 isoprenoid biosynthesis, non-mevalonate pathway (M00096)

## Related pathways
Glycolysis / Gluconeogenesis; Steroid biosynthesis; Ubiquinone and other terpenoid-quinone biosynthesis; Cysteine and methionine metabolism; N-Glycan biosynthesis; Monoterpenoid biosynthesis; Diterpenoid biosynthesis; Carotenoid biosynthesis; Zeatin biosynthesis; Sesquiterpenoid and triterpenoid biosynthesis
